Regulon: Glyma.08G221800 targets
Species: Glycine max
Database: PlantRegMap
Method: promoter motif matches that lie in conserved elements or pass the FunTFBS conservation filter

Targets with a functional binding site (FunTFBS) (153):
Glyma.17G071800, Glyma.10G068500, Glyma.13G318500, Glyma.14G082100, Glyma.06G203400, Glyma.15G119800, Glyma.18G181000, Glyma.10G009200, Glyma.19G034800, Glyma.02G162900, Glyma.17G201800, Glyma.13G203100, Glyma.11G178700, Glyma.12G239200, Glyma.11G133500, Glyma.09G225500, Glyma.18G062300, Glyma.09G244500, Glyma.15G173800, Glyma.20G032700, Glyma.18G094400, Glyma.02G297800, Glyma.10G038200, Glyma.04G178600, Glyma.05G180300,
Glyma.11G064900, Glyma.08G129500, Glyma.20G226600, Glyma.20G123200, Glyma.01G229100, Glyma.03G115400, Glyma.16G030400, Glyma.12G219200, Glyma.15G049600, Glyma.15G128800, Glyma.06G198200, Glyma.01G027600, Glyma.18G005400, Glyma.02G029900, Glyma.03G058900, Glyma.04G169000, Glyma.13G201400, Glyma.07G230200, Glyma.01G167100, Glyma.08G057600, Glyma.07G070700, Glyma.08G053300, Glyma.19G018800, Glyma.01G145100, Glyma.09G272400,
Glyma.15G115700, Glyma.14G062000, Glyma.12G127800, Glyma.08G239300, Glyma.U006200, Glyma.14G198100, Glyma.03G074800, Glyma.19G133900, Glyma.07G213200, Glyma.10G156400, Glyma.11G010100, Glyma.08G117900, Glyma.06G057600, Glyma.14G009200, Glyma.08G367900, Glyma.12G182400, Glyma.13G050400, Glyma.18G169700, Glyma.01G200200, Glyma.08G186800, Glyma.09G244400, Glyma.01G120600, Glyma.06G181100, Glyma.17G156400, Glyma.01G035500,
Glyma.07G077800, Glyma.11G133700, Glyma.06G122100, Glyma.14G138300, Glyma.02G301000, Glyma.06G255800, Glyma.05G077800, Glyma.07G171800, Glyma.07G094800, Glyma.07G051700, Glyma.07G012400, Glyma.20G189400, Glyma.03G065300, Glyma.18G253800, Glyma.11G108000, Glyma.15G103300, Glyma.14G143600, Glyma.20G114100, Glyma.19G161800, Glyma.02G008600, Glyma.17G208600, Glyma.07G072100, Glyma.08G045600, Glyma.17G154400, Glyma.11G010000,
Glyma.16G067100, Glyma.05G063200, Glyma.10G011800, Glyma.18G043200, Glyma.08G323800, Glyma.19G024600, Glyma.13G184600, Glyma.04G166000, Glyma.07G177200, Glyma.01G216200, Glyma.13G094000, Glyma.20G145000, Glyma.10G254200, Glyma.05G097900, Glyma.17G061800, Glyma.06G135300, Glyma.08G038300, Glyma.06G122900, Glyma.04G065500, Glyma.10G252400, Glyma.06G136300, Glyma.01G103500, Glyma.02G254400, Glyma.05G054600, Glyma.07G258400,
Glyma.01G022700, Glyma.02G262100, Glyma.02G275100, Glyma.03G209900, Glyma.10G098300, Glyma.04G119300, Glyma.06G124100, Glyma.12G158100, Glyma.12G057900, Glyma.14G100500, Glyma.18G177500, Glyma.19G240300, Glyma.07G185100, Glyma.08G183000, Glyma.07G130700, Glyma.15G096100, Glyma.19G010200, Glyma.02G304600, Glyma.02G065100, Glyma.17G107000, Glyma.14G160800, Glyma.07G110100, Glyma.14G015900, Glyma.02G107300, Glyma.03G028500,
Glyma.08G206500, Glyma.17G149200, Glyma.13G143700

Targets with a motif in a conserved element (729):
Glyma.01G001300 Glyma.01G010900 Glyma.01G023000 Glyma.01G029900 Glyma.01G047900 Glyma.01G057400 Glyma.01G066900 Glyma.01G077100 Glyma.01G084300 Glyma.01G095300 Glyma.01G115000 Glyma.01G130700 Glyma.01G138600 Glyma.01G138700 Glyma.01G143400 Glyma.01G145600 Glyma.01G147900 Glyma.01G158300 Glyma.01G170100 Glyma.01G183200 Glyma.01G190900 Glyma.01G208200 Glyma.01G208600 Glyma.01G209600 Glyma.01G214900
Glyma.01G226400 Glyma.01G242700 Glyma.02G003600 Glyma.02G014000 Glyma.02G035100 Glyma.02G035500 Glyma.02G043200 Glyma.02G047400 Glyma.02G049700 Glyma.02G056300 Glyma.02G069600 Glyma.02G073600 Glyma.02G091200 Glyma.02G093200 Glyma.02G105600 Glyma.02G123700 Glyma.02G133400 Glyma.02G149600 Glyma.02G151400 Glyma.02G152000 Glyma.02G157600 Glyma.02G167300 Glyma.02G170200 Glyma.02G171800 Glyma.02G172000
Glyma.02G179000 Glyma.02G184600 Glyma.02G197100 Glyma.02G199400 Glyma.02G203100 Glyma.02G216400 Glyma.02G219600 Glyma.02G279900 Glyma.02G301700 Glyma.03G006700 Glyma.03G009200 Glyma.03G011000 Glyma.03G015600 Glyma.03G028900 Glyma.03G030500 Glyma.03G031900 Glyma.03G037700 Glyma.03G055400 Glyma.03G057400 Glyma.03G059700 Glyma.03G061700 Glyma.03G061900 Glyma.03G062100 Glyma.03G062400 Glyma.03G062500
Glyma.03G062600 Glyma.03G065800 Glyma.03G079000 Glyma.03G081400 Glyma.03G083000 Glyma.03G088100 Glyma.03G096400 Glyma.03G096800 Glyma.03G111500 Glyma.03G113100 Glyma.03G119000 Glyma.03G129600 Glyma.03G139500 Glyma.03G146900 Glyma.03G152600 Glyma.03G155700 Glyma.03G157400 Glyma.03G157500 Glyma.03G161500 Glyma.03G175300 Glyma.03G182700 Glyma.03G195500 Glyma.03G201900 Glyma.03G213400 Glyma.03G220600
Glyma.03G224800 Glyma.03G226300 Glyma.03G233300 Glyma.03G247400 Glyma.03G262500 Glyma.04G027200 Glyma.04G030100 Glyma.04G040900 Glyma.04G045900 Glyma.04G059700 Glyma.04G063600 Glyma.04G103000 Glyma.04G108600 Glyma.04G115300 Glyma.04G120900 Glyma.04G125200 Glyma.04G136300 Glyma.04G140500 Glyma.04G151800 Glyma.04G152800 Glyma.04G155100 Glyma.04G159000 Glyma.04G167700 Glyma.04G168200 Glyma.04G168700
Glyma.04G171100 Glyma.04G174500 Glyma.04G176300 Glyma.04G187300 Glyma.04G191700 Glyma.04G195500 Glyma.04G196900 Glyma.04G206800 Glyma.04G214600 Glyma.04G226000 Glyma.04G228300 Glyma.04G231300 Glyma.04G243800 Glyma.04G257300 Glyma.05G007400 Glyma.05G015900 Glyma.05G023300 Glyma.05G027200 Glyma.05G029900 Glyma.05G033100 Glyma.05G046200 Glyma.05G049100 Glyma.05G058800 Glyma.05G061100 Glyma.05G081500
Glyma.05G083500 Glyma.05G084600 Glyma.05G085900 Glyma.05G094200 Glyma.05G094800 Glyma.05G095300 Glyma.05G097500 Glyma.05G097600 Glyma.05G105900 Glyma.05G110000 Glyma.05G117200 Glyma.05G117700 Glyma.05G128100 Glyma.05G129300 Glyma.05G176900 Glyma.05G184600 Glyma.05G207000 Glyma.05G207100 Glyma.05G210500 Glyma.05G219400 Glyma.05G224500 Glyma.05G224800 Glyma.05G228800 Glyma.05G229900 Glyma.05G230800
Glyma.06G001300 Glyma.06G005400 Glyma.06G025900 Glyma.06G029600 Glyma.06G032700 Glyma.06G038200 Glyma.06G041800 Glyma.06G043600 Glyma.06G057800 Glyma.06G067500 Glyma.06G068300 Glyma.06G070000 Glyma.06G110800 Glyma.06G136600 Glyma.06G150900 Glyma.06G151000 Glyma.06G153100 Glyma.06G158700 Glyma.06G168400 Glyma.06G178800 Glyma.06G179600 Glyma.06G190500 Glyma.06G212700 Glyma.06G218200 Glyma.06G234400
Glyma.06G235200 Glyma.06G269700 Glyma.06G278300 Glyma.06G283900 Glyma.06G287200 Glyma.06G290700 Glyma.06G307400 Glyma.06G320600 Glyma.07G010300 Glyma.07G012100 Glyma.07G013600 Glyma.07G016200 Glyma.07G023100 Glyma.07G025700 Glyma.07G031600 Glyma.07G041300 Glyma.07G058400 Glyma.07G070000 Glyma.07G086300 Glyma.07G096400 Glyma.07G097500 Glyma.07G104800 Glyma.07G105300 Glyma.07G114400 Glyma.07G116400
Glyma.07G131300 Glyma.07G132300 Glyma.07G135100 Glyma.07G141600 Glyma.07G145000 Glyma.07G145400 Glyma.07G145500 Glyma.07G149100 Glyma.07G149200 Glyma.07G153100 Glyma.07G153600 Glyma.07G163900 Glyma.07G167200 Glyma.07G167300 Glyma.07G194800 Glyma.07G198300 Glyma.07G202400 Glyma.07G207300 Glyma.07G207600 Glyma.07G217100 Glyma.07G230700 Glyma.07G231700 Glyma.07G235300 Glyma.07G237000 Glyma.07G238500
Glyma.07G239900 Glyma.07G240000 Glyma.07G244800 Glyma.07G263100 Glyma.07G265600 Glyma.07G272900 Glyma.08G001800 Glyma.08G016900 Glyma.08G018200 Glyma.08G018600 Glyma.08G020700 Glyma.08G022600 Glyma.08G036500 Glyma.08G043400 Glyma.08G079600 Glyma.08G107900 Glyma.08G114100 Glyma.08G114700 Glyma.08G129400 Glyma.08G137400 Glyma.08G139000 Glyma.08G139100 Glyma.08G150600 Glyma.08G155900 Glyma.08G158400
Glyma.08G170400 Glyma.08G170900 Glyma.08G171300 Glyma.08G173900 Glyma.08G189400 Glyma.08G218700 Glyma.08G238300 Glyma.08G240500 Glyma.08G258200 Glyma.08G260600 Glyma.08G264400 Glyma.08G280400 Glyma.08G281000 Glyma.08G281100 Glyma.08G283700 Glyma.08G288200 Glyma.08G317300 Glyma.08G319100 Glyma.08G322500 Glyma.08G335900 Glyma.08G340700 Glyma.08G344900 Glyma.08G353600 Glyma.08G353700 Glyma.09G014800
Glyma.09G020800 Glyma.09G024300 Glyma.09G031800 Glyma.09G036500 Glyma.09G039500 Glyma.09G052500 Glyma.09G058300 Glyma.09G063200 Glyma.09G080500 Glyma.09G087500 Glyma.09G094300 Glyma.09G101400 Glyma.09G121900 Glyma.09G139500 Glyma.09G142300 Glyma.09G143100 Glyma.09G145400 Glyma.09G157000 Glyma.09G157200 Glyma.09G169500 Glyma.09G176300 Glyma.09G183700 Glyma.09G193400 Glyma.09G199300 Glyma.09G218700
Glyma.09G236300 Glyma.09G268500 Glyma.09G282900 Glyma.09G283700 Glyma.10G001300 Glyma.10G014700 Glyma.10G029700 Glyma.10G030200 Glyma.10G041700 Glyma.10G048100 Glyma.10G060400 Glyma.10G063200 Glyma.10G065300 Glyma.10G070700 Glyma.10G081900 Glyma.10G085400 Glyma.10G090400 Glyma.10G091400 Glyma.10G095400 Glyma.10G097000 Glyma.10G097100 Glyma.10G099200 Glyma.10G101000 Glyma.10G133600 Glyma.10G144400
Glyma.10G147400 Glyma.10G160000 Glyma.10G165000 Glyma.10G180000 Glyma.10G182900 Glyma.10G196100 Glyma.10G205800 Glyma.10G215000 Glyma.10G218600 Glyma.10G229800 Glyma.10G230200 Glyma.10G230300 Glyma.10G239100 Glyma.10G242900 Glyma.10G246900 Glyma.10G258000 Glyma.10G285000 Glyma.11G011000 Glyma.11G016200 Glyma.11G024600 Glyma.11G034000 Glyma.11G051300 Glyma.11G061600 Glyma.11G066800 Glyma.11G070700
Glyma.11G076100 Glyma.11G079700 Glyma.11G086400 Glyma.11G086900 Glyma.11G112400 Glyma.11G114400 Glyma.11G118700 Glyma.11G123900 Glyma.11G133200 Glyma.11G142700 Glyma.11G150600 Glyma.11G163700 Glyma.11G174000 Glyma.11G174600 Glyma.11G190100 Glyma.11G200300 Glyma.11G207100 Glyma.11G209700 Glyma.11G212500 Glyma.11G212900 Glyma.11G213400 Glyma.11G214500 Glyma.11G225100 Glyma.11G226800 Glyma.11G229700
Glyma.11G241900 Glyma.11G247100 Glyma.11G254600 Glyma.12G000500 Glyma.12G001500 Glyma.12G013500 Glyma.12G023000 Glyma.12G025100 Glyma.12G026800 Glyma.12G029500 Glyma.12G038000 Glyma.12G038300 Glyma.12G060100 Glyma.12G075200 Glyma.12G084200 Glyma.12G091700 Glyma.12G109500 Glyma.12G118100 Glyma.12G118800 Glyma.12G121900 Glyma.12G130800 Glyma.12G133900 Glyma.12G144900 Glyma.12G147100 Glyma.12G153900
Glyma.12G155600 Glyma.12G159600 Glyma.12G161400 Glyma.12G164400 Glyma.12G171900 Glyma.12G183900 Glyma.12G194200 Glyma.12G196600 Glyma.12G207000 Glyma.12G208100 Glyma.12G211100 Glyma.12G216900 Glyma.12G219300 Glyma.12G221700 Glyma.12G223800 Glyma.12G228200 Glyma.12G237500 Glyma.13G003600 Glyma.13G028300 Glyma.13G039700 Glyma.13G048600 Glyma.13G055200 Glyma.13G060200 Glyma.13G070600 Glyma.13G116100
Glyma.13G121200 Glyma.13G122700 Glyma.13G127800 Glyma.13G128700 Glyma.13G138400 Glyma.13G147800 Glyma.13G173000 Glyma.13G182300 Glyma.13G196200 Glyma.13G199500 Glyma.13G209100 Glyma.13G209500 Glyma.13G212200 Glyma.13G214500 Glyma.13G216100 Glyma.13G216900 Glyma.13G232400 Glyma.13G232900 Glyma.13G236600 Glyma.13G239300 Glyma.13G246800 Glyma.13G256700 Glyma.13G258600 Glyma.13G271600 Glyma.13G282000
Glyma.13G284200 Glyma.13G285000 Glyma.13G290600 Glyma.13G292300 Glyma.13G299000 Glyma.13G316300 Glyma.13G327900 Glyma.13G334400 Glyma.13G334700 Glyma.13G335000 Glyma.13G337300 Glyma.13G339900 Glyma.13G344600 Glyma.13G348000 Glyma.13G351500 Glyma.13G357600 Glyma.13G370000 Glyma.14G006100 Glyma.14G008000 Glyma.14G009500 Glyma.14G013400 Glyma.14G028400 Glyma.14G028500 Glyma.14G034900 Glyma.14G073600
Glyma.14G107400 Glyma.14G109700 Glyma.14G114500 Glyma.14G118500 Glyma.14G126600 Glyma.14G126800 Glyma.14G128600 Glyma.14G175900 Glyma.14G179400 Glyma.14G182700 Glyma.14G202100 Glyma.14G224500 Glyma.15G002100 Glyma.15G024900 Glyma.15G026000 Glyma.15G028500 Glyma.15G034500 Glyma.15G043600 Glyma.15G060300 Glyma.15G066900 Glyma.15G068400 Glyma.15G080300 Glyma.15G086300 Glyma.15G092000 Glyma.15G095200
Glyma.15G096900 Glyma.15G098700 Glyma.15G102800 Glyma.15G110700 Glyma.15G127200 Glyma.15G165400 Glyma.15G180000 Glyma.15G189000 Glyma.15G205100 Glyma.15G217200 Glyma.15G226200 Glyma.15G227200 Glyma.15G233600 Glyma.15G244700 Glyma.15G252700 Glyma.15G256100 Glyma.15G258500 Glyma.15G267600 Glyma.15G268000 Glyma.16G003300 Glyma.16G004100 Glyma.16G004400 Glyma.16G010900 Glyma.16G013300 Glyma.16G020700
Glyma.16G021000 Glyma.16G023300 Glyma.16G040700 Glyma.16G050500 Glyma.16G051500 Glyma.16G054700 Glyma.16G059500 Glyma.16G061200 Glyma.16G061900 Glyma.16G075500 Glyma.16G080300 Glyma.16G083000 Glyma.16G088900 Glyma.16G094700 Glyma.16G099500 Glyma.16G105600 Glyma.16G115900 Glyma.16G117600 Glyma.16G138900 Glyma.16G144100 Glyma.16G179300 Glyma.16G183200 Glyma.16G201500 Glyma.16G213500 Glyma.17G008400
Glyma.17G008900 Glyma.17G013100 Glyma.17G015900 Glyma.17G033500 Glyma.17G037400 Glyma.17G047600 Glyma.17G063600 Glyma.17G064200 Glyma.17G074100 Glyma.17G077300 Glyma.17G078400 Glyma.17G080300 Glyma.17G090400 Glyma.17G092100 Glyma.17G114200 Glyma.17G116500 Glyma.17G138200 Glyma.17G143700 Glyma.17G143900 Glyma.17G146800 Glyma.17G150200 Glyma.17G155500 Glyma.17G155800 Glyma.17G164800 Glyma.17G167000
Glyma.17G171400 Glyma.17G178000 Glyma.17G179000 Glyma.17G181300 Glyma.17G186800 Glyma.17G187900 Glyma.17G202100 Glyma.17G206000 Glyma.17G210700 Glyma.17G215800 Glyma.17G223500 Glyma.17G229000 Glyma.17G231900 Glyma.17G235200 Glyma.17G241600 Glyma.17G243400 Glyma.17G255800 Glyma.18G009200 Glyma.18G010000 Glyma.18G024500 Glyma.18G025800 Glyma.18G041900 Glyma.18G043800 Glyma.18G054100 Glyma.18G057000
Glyma.18G071800 Glyma.18G072200 Glyma.18G072600 Glyma.18G102700 Glyma.18G107300 Glyma.18G108700 Glyma.18G111300 Glyma.18G112500 Glyma.18G140000 Glyma.18G147300 Glyma.18G148900 Glyma.18G157000 Glyma.18G166200 Glyma.18G169500 Glyma.18G177900 Glyma.18G178100 Glyma.18G188100 Glyma.18G189100 Glyma.18G192200 Glyma.18G204700 Glyma.18G224500 Glyma.18G246600 Glyma.18G257400 Glyma.18G291200 Glyma.18G297400
Glyma.18G301800 Glyma.18G302300 Glyma.19G007200 Glyma.19G016900 Glyma.19G018000 Glyma.19G021100 Glyma.19G022400 Glyma.19G031500 Glyma.19G038100 Glyma.19G052600 Glyma.19G053000 Glyma.19G054300 Glyma.19G060800 Glyma.19G071500 Glyma.19G073000 Glyma.19G080000 Glyma.19G080700 Glyma.19G085700 Glyma.19G088100 Glyma.19G093500 Glyma.19G094300 Glyma.19G100300 Glyma.19G103900 Glyma.19G111600 Glyma.19G112500
Glyma.19G115400 Glyma.19G131000 Glyma.19G132600 Glyma.19G139000 Glyma.19G144900 Glyma.19G155400 Glyma.19G157100 Glyma.19G159600 Glyma.19G196800 Glyma.19G203500 Glyma.19G210200 Glyma.19G217400 Glyma.19G234900 Glyma.19G247400 Glyma.20G026100 Glyma.20G029900 Glyma.20G036500 Glyma.20G037800 Glyma.20G042500 Glyma.20G042900 Glyma.20G049000 Glyma.20G050100 Glyma.20G052300 Glyma.20G057400 Glyma.20G094700
Glyma.20G095000 Glyma.20G100500 Glyma.20G105700 Glyma.20G117700 Glyma.20G119100 Glyma.20G122800 Glyma.20G133100 Glyma.20G154100 Glyma.20G169700 Glyma.20G184700 Glyma.20G188000 Glyma.20G189800 Glyma.20G194300 Glyma.20G199700 Glyma.20G200100 Glyma.20G200400 Glyma.20G217300 Glyma.20G224000 Glyma.20G230200 Glyma.20G243400 Glyma.20G249100 Glyma.U003200 Glyma.U015400 Glyma.U018600 Glyma.U024300
Glyma.U024600 Glyma.U028400 Glyma.U029800 Glyma.U044100
